Biosynthesis of various antibiotics - Niastella koreensis
KEGG pathway nko00998
Organism: Niastella koreensis (Prokaryotes > Bacteria > Bacteroidota > Niastella)
The steps and any description are KEGG's general ones. This genome's genes are matched to them by orthology.
Class: Metabolism > Biosynthesis of other secondary metabolites

## Reactions
* Anthraniloyl-CoA => 2-Methylquinolin-4-ol. Anthraniloyl-CoA + 2 Malonyl-CoA <=> 2-Methylquinolin-4-ol + 3 CO2 + 3 CoA (R12049, EC 2.3.1.-). Catalysed by acyl carrier protein: Niako_2283, Niako_5642.
* O-Phospho-L-serine => N-[(2S)-2-Amino-2-carboxyethyl]-L-glutamate. O-Phospho-L-serine + L-Glutamate <=> N-[(2S)-2-Amino-2-carboxyethyl]-L-glutamate + Orthophosphate (R11705, EC 2.5.1.140). Catalysed by N-(2-amino-2-carboxyethyl)-L-glutamate synthase: Niako_2336.
